A KEGG organism pathway
Organism: Pseudomonas qingdaonensis (Prokaryotes > Bacteria > other Gammaproteobacteria > Pseudomonas)
Derived from the reference map by orthology, which does not show that the pathway is active here.

Interactions and regulation (reference wiring, genes placed by orthology)
- Key: -> activation, -| inhibition, => induced expression, =| repressed expression, --- binding, -+- dissociation, ..> indirect effect, -/- lost interaction, ... state change.
- Orthophosphate is linked to phoR (relation type not given)
- phoR -> phoB (phosphorylation)
- Magnesium cation is linked to KH389_20515 [phoQ] (relation type not given)
- KH389_20515 [phoQ] -> KH389_20520 [phoP] (phosphorylation)
- Polymyxin B is linked to KH389_20515 [phoQ] (relation type not given)
- Potassium cation is linked to KH389_01075 [envZ] (relation type not given)
- KH389_01075 [envZ] -> ompR (phosphorylation)
- KH389_20545 [rstB] -> KH389_20550 [rstA] (phosphorylation)
- creC -> creB (phosphorylation)
- KH389_07955 [cpxR] => KH389_21255 [degP]
- D-Glucose is linked to KH389_10340 [rcsC]/KH389_10345 [rcsC]/KH389_10505 [rcsC] (relation type not given)
- csrA => KH389_20450 [barA]
- KH389_20450 [barA] -> uvrY (phosphorylation)
- Copper is linked to KH389_04285 [cusS]/KH389_18450 [cusS]/KH389_21210 [cusS] (relation type not given)
- KH389_04285 [cusS]/KH389_18450 [cusS]/KH389_21210 [cusS] -> KH389_04290 [cusR]/KH389_18445 [cusR]/KH389_21205 [cusR] (phosphorylation)
- KH389_04290 [cusR]/KH389_18445 [cusR]/KH389_21205 [cusR] => KH389_13470 [cusF]; KH389_13480 [cusB]; KH389_13475 [cusA]
- KH389_13635 [evgS]/KH389_18755 [evgS] -> KH389_13630 [evgA]/KH389_18750 [evgA]/KH389_20945 [evgA] (phosphorylation)
- L-Noradrenaline/L-Adrenaline -> KH389_11420 [qseC]/KH389_09085 [qseC]
- KH389_11420 [qseC]/KH389_09085 [qseC] -> KH389_11425 [qseB]/KH389_09080 [qseB] (phosphorylation)
- KH389_11425 [qseB]/KH389_09080 [qseB] => KH389_08365 [fliC]; KH389_08510 [fliA]; motA/KH389_08535 [motA]
- Potassium cation -> KH389_09500 [kdpD]
- KH389_09500 [kdpD] -> KH389_09505 [kdpE] (phosphorylation)
- KH389_09505 [kdpE] => kdpA; kdpB; kdpC; kdpF
- KH389_21300 [tctE] -> KH389_21305 [tctD] (phosphorylation)
- KH389_21305 [tctD] => KH389_11385 [tctA]/KH389_21325 [tctA]; KH389_11380 [tctB]/KH389_21320 [tctB]; KH389_10540 [tctC]/KH389_21315 [tctC]
- KH389_03030 [pprA] -> KH389_03015 [pprB] (phosphorylation)
- KH389_03015 [pprB] => KH389_11740 [cupE] group (KH389_11740 [cupE], KH389_11760 [cupE], KH389_11745 [cupE], KH389_11735 [cupE], KH389_11730 [cupE], KH389_11750 [fimC], KH389_11755 [fimD]); KH389_02970 [flp]; cpaB group (cpaB, KH389_02980 [cpaC], KH389_02985 [cpaE], KH389_02990 [cpaF], KH389_02995 [tadB], KH389_03000 [tadC], KH389_03005 [tadD], KH389_03035 [tadG])
- Nitrogen is linked to glnL (relation type not given)
- glnL -> ntrC (phosphorylation)
- ntrC => glnA group (glnA, KH389_25785 [glnA], KH389_25790 [glnA], KH389_26585 [glnA], KH389_07725 [glnA], KH389_08230 [glnA], KH389_16705 [glnA])
- Succinate/(S)-Malate/L-Aspartate is linked to KH389_01220 [dctB]/KH389_21455 [dctB] (relation type not given)
- KH389_01220 [dctB]/KH389_21455 [dctB] -> KH389_01215 [dctD]/KH389_21460 [dctD] (phosphorylation)
- KH389_01215 [dctD]/KH389_21460 [dctD] => KH389_18270 [dctA]/KH389_20510 [dctA]
- KH389_00405 [kinB] -> algB (phosphorylation)
- algB => KH389_22245 [algD]/KH389_10480 [algD]
- KH389_05035 [rpoN] => KH389_22750 [pilA]
- L-Noradrenaline/L-Adrenaline is linked to KH389_11420 [qseC]/KH389_09085 [qseC] (relation type not given)
- the complex of KH389_01965 [pilJ] + KH389_01970 [chpA] + KH389_01960 [pilI] -> pilG; pilH (phosphorylation)
- the complex of KH389_01150 [cheA]/KH389_08525 [cheA] + KH389_04305 [aer] group (KH389_04305 [aer], KH389_07855 [aer], KH389_18260 [aer], KH389_18695 [aer], KH389_25085 [mcp], KH389_25100 [mcp], KH389_26385 [mcp], KH389_01145 [mcp], KH389_01165 [mcp], KH389_01715 [mcp], KH389_01805 [mcp], KH389_01810 [mcp], KH389_01815 [mcp], KH389_03320 [mcp], KH389_04080 [mcp], KH389_04195 [mcp], KH389_04230 [mcp], KH389_09405 [mcp], KH389_10005 [mcp], KH389_10160 [mcp], KH389_10335 [mcp], KH389_10635 [mcp], KH389_10690 [mcp], KH389_11920 [mcp], KH389_11925 [mcp], KH389_13535 [mcp], KH389_13640 [mcp], KH389_14650 [mcp], KH389_15515 [mcp], KH389_15815 [mcp], KH389_17090 [mcp], KH389_18315 [mcp], KH389_18655 [mcp], KH389_19065 [mcp], KH389_21680 [mcp]) + KH389_01140 [cheW]/KH389_08550 [cheW]/KH389_08555 [cheW] -> KH389_01160 [cheY]/KH389_08515 [cheY]; KH389_01130 [cheB]/KH389_08530 [cheB]/KH389_11060 [cheB]; KH389_04320 [cheV]/KH389_08260 [cheV]/KH389_18595 [cheV] (phosphorylation)
- KH389_01130 [cheB]/KH389_08530 [cheB]/KH389_11060 [cheB] -| KH389_04305 [aer] group (demethylation)
- cheR/KH389_01135 [cheR]/KH389_11055 [cheR] -> KH389_04305 [aer] group (methylation)
- the complex of KH389_05695 [wspA] + KH389_05700 [wspB]/KH389_05710 [wspD] + KH389_05715 [wspE] -> KH389_05725 [wspR]; KH389_05720 [wspF] (phosphorylation)
- KH389_05720 [wspF] -| KH389_05695 [wspA] (demethylation)
- KH389_05725 [wspR] is linked to 3',5'-Cyclic diGMP (relation type not given)
- Fe-enterobactin is linked to KH389_17075 [pfeS]/KH389_20440 [pfeS] (relation type not given)
- KH389_17075 [pfeS]/KH389_20440 [pfeS] -> KH389_17080 [pfeR]/KH389_20445 [pfeR] (phosphorylation)
- KH389_17080 [pfeR]/KH389_20445 [pfeR] => KH389_17085 [fepA]
- KH389_05705 [wspC] -> KH389_05695 [wspA] (methylation)
- Succinate/Fumarate is linked to KH389_17215 [dctS] (relation type not given)
- KH389_26090 [algR] => KH389_22245 [algD]/KH389_10480 [algD]
- fleQ => KH389_08395 [flrB]
- KH389_08395 [flrB] -> KH389_08400 [flrC] (phosphorylation)
- KH389_05035 [rpoN] => KH389_08395 [flrB]
- KH389_05035 [rpoN] => KH389_21060 [aauS]
- KH389_21060 [aauS] -> KH389_21065 [aauR] (phosphorylation)
- KH389_21065 [aauR] => KH389_17985 [aspQ]; KH389_21055 [gltL]; KH389_21050 [gltK]; KH389_21045 [gltJ]; KH389_21040 [gltI]
- L-Glutamate is linked to KH389_21060 [aauS] (relation type not given)
- KH389_04890 [regB] -> KH389_04895 [regA] (phosphorylation)
- KH389_04895 [regA] => petA; KH389_22105 [CYTB]; KH389_22100 [CYC1]; ccoN; ccoO; KH389_08990 [ccoQ]/KH389_09010 [ccoQ]; ccoP; KH389_03410 [cydA]/KH389_07075 [cydA]; cydB; cydX
- KH389_19465 [sagS] -> KH389_08445 [hptB] (phosphorylation)
- KH389_08445 [hptB] -> KH389_08440 [hsbR] (phosphorylation)
- KH389_08440 [hsbR] -| KH389_08435 [hsbA] (phosphorylation)
- KH389_08435 [hsbA] -| flgM
- flgM -| KH389_08510 [fliA]
- KH389_09420 [two-component system, sensor histidine kinase] -> KH389_08445 [hptB] (phosphorylation)
- KH389_13230 [two-component system, sensor histidine kinase] -> KH389_08445 [hptB] (phosphorylation)

Genes
- phoR (KH389_26730): phosphate regulon sensor histidine kinase PhoR [K07636; EC 2.7.13.3]
- phoB (KH389_26725): phosphate regulon transcriptional regulator PhoB [K07657]
- KH389_26770: phosphate ABC transporter substrate-binding protein PstS [K02040]
- KH389_16630: phosphate ABC transporter substrate-binding/OmpA family protein [K02040]
- KH389_20515: two-component sensor histidine kinase [K07637; EC 2.7.13.3]
- KH389_20520: response regulator [K07660]
- KH389_01075: HAMP domain-containing protein [K07638; EC 2.7.13.3]
- ompR (KH389_01070): two-component system response regulator OmpR [K07659]
- KH389_07955: response regulator transcription factor [K07662]
- KH389_20545: HAMP domain-containing protein [K07639; EC 2.7.13.3]
- KH389_20550: response regulator transcription factor [K07661]
- KH389_21255: DegQ family serine endoprotease [K04771; EC 3.4.21.107]
- creC (KH389_25000): two-component system sensor histidine kinase CreC [K07641; EC 2.7.13.3]
- creB (KH389_25005): two-component system response regulator CreB [K07663]
- KH389_13710: MdtA/MuxA family multidrug efflux RND transporter periplasmic adaptor subunit [K07799]
- KH389_13705: MdtB/MuxB family multidrug efflux RND transporter permease subunit [K07788]
- KH389_13700: efflux RND transporter permease subunit [K07789]
- KH389_04285: heavy metal sensor histidine kinase [K07644; EC 2.7.13.3]
- KH389_18450: heavy metal sensor histidine kinase [K07644; EC 2.7.13.3]
- KH389_21210: heavy metal sensor histidine kinase [K07644; EC 2.7.13.3]
- KH389_04290: heavy metal response regulator transcription factor [K07665]
- KH389_18445: heavy metal response regulator transcription factor [K07665]
- KH389_21205: heavy metal response regulator transcription factor [K07665]
- KH389_13470: copper-binding protein [K07810]
- KH389_13480: efflux RND transporter periplasmic adaptor subunit [K07798]
- KH389_13475: efflux RND transporter permease subunit [K07787]
- KH389_11420: sensor histidine kinase N-terminal domain-containing protein [K07645; EC 2.7.13.3]
- KH389_09085: ATP-binding protein [K07645; EC 2.7.13.3]
- KH389_11425: response regulator [K07666]
- KH389_09080: response regulator [K07666]
- KH389_08365: flagellin FliC [K02406]
- KH389_08510: RNA polymerase sigma factor FliA [K02405]
- motA (KH389_02375): flagellar motor stator protein MotA [K02556]
- KH389_08535: flagellar motor protein [K02556]
- KH389_09500: sensor histidine kinase KdpD [K07646; EC 2.7.13.3]
- KH389_09505: response regulator [K07667]
- kdpA (KH389_09485): potassium-transporting ATPase subunit KdpA [K01546]
- kdpB (KH389_09490): potassium-transporting ATPase subunit KdpB [K01547; EC 7.2.2.6]
- kdpC (KH389_09495): potassium-transporting ATPase subunit KdpC [K01548]
- kdpF (KH389_09480): K(+)-transporting ATPase subunit F [K01545]
- KH389_21300: sensor histidine kinase N-terminal domain-containing protein [K07649; EC 2.7.13.3]
- KH389_21305: response regulator [K07774]
- KH389_11385: tripartite tricarboxylate transporter permease [K07793]
- KH389_21325: tripartite tricarboxylate transporter permease [K07793]
- KH389_11380: tripartite tricarboxylate transporter TctB family protein [K07794]
- KH389_21320: tripartite tricarboxylate transporter TctB family protein [K07794]
- KH389_10540: tripartite tricarboxylate transporter substrate binding protein [K07795]
- KH389_21315: tripartite tricarboxylate transporter substrate binding protein [K07795]
- KH389_00295: COX15/CtaA family protein [K02259; EC 1.17.99.9]
- dnaA (KH389_00005): chromosomal replication initiator protein DnaA [K02313]
- mprF (KH389_06670): bifunctional lysylphosphatidylglycerol flippase/synthetase MprF [K14205; EC 2.3.2.3]
- KH389_06700: OprD family porin [K18093; EC 3.4.21.-]
- KH389_16945: OprD family porin [K18093; EC 3.4.21.-]
- KH389_14020: D-alanyl-D-alanine carboxypeptidase family protein [K07260; EC 3.4.17.14]
- KH389_17075: sensor histidine kinase [K19609; EC 2.7.13.3]
- KH389_20440: sensor histidine kinase [K19609; EC 2.7.13.3]
- KH389_17080: response regulator transcription factor [K19610]
- KH389_20445: response regulator transcription factor [K19610]
- KH389_17085: TonB-dependent siderophore receptor [K19611]
- KH389_22325: CoA ester lyase [K01644; EC 4.1.3.34]
- KH389_17290: 2-hydroxycarboxylate transporter family protein [K11616]
- KH389_26090: response regulator transcription factor [K08083]
- KH389_22245: UDP-glucose/GDP-mannose dehydrogenase family protein [K00066; EC 1.1.1.132]
- KH389_10480: UDP-glucose/GDP-mannose dehydrogenase family protein [K00066; EC 1.1.1.132]
- KH389_10340: response regulator [K07677; EC 2.7.13.3]
- KH389_10345: response regulator [K07677; EC 2.7.13.3]
- KH389_10505: response regulator [K07677; EC 2.7.13.3]
- KH389_10350: response regulator [K07687]
- KH389_20450: response regulator [K07678; EC 2.7.13.3]
- uvrY (KH389_10485): UvrY/SirA/GacA family response regulator transcription factor [K07689]
- csrA (KH389_06145): carbon storage regulator CsrA [K03563]
- csrA (KH389_08120): carbon storage regulator CsrA [K03563]
- csrA (KH389_10940): carbon storage regulator CsrA [K03563]
- csrA (KH389_19980): carbon storage regulator CsrA [K03563]
- KH389_13635: transporter substrate-binding domain-containing protein [K07679; EC 2.7.13.3]
- KH389_18755: transporter substrate-binding domain-containing protein [K07679; EC 2.7.13.3]
- KH389_13630: response regulator transcription factor [K07690]
- KH389_18750: response regulator transcription factor [K07690]
- KH389_20945: response regulator transcription factor [K07690]
- KH389_11975: beta-lactamase [K01467; EC 3.5.2.6]
- KH389_03030: PAS domain-containing protein [K27076; EC 2.7.13.3]
- KH389_03015: response regulator transcription factor [K27077]
- KH389_11740: spore coat protein U domain-containing protein [K27078]
- KH389_11760: spore coat protein U domain-containing protein [K27078]
- KH389_11745: spore coat protein U domain-containing protein [K27078]
- KH389_11735: spore coat protein U domain-containing protein [K27078]
- KH389_11730: spore coat protein U domain-containing protein [K27078]
- KH389_11750: molecular chaperone [K07346]
- KH389_11755: fimbrial biogenesis outer membrane usher protein [K07347]
- KH389_02970: Flp family type IVb pilin [K02651]
- cpaB (KH389_02975): Flp pilus assembly protein CpaB [K02279]
- KH389_02980: type II and III secretion system protein family protein [K02280]
- KH389_02985: pilus assembly protein [K02282]
- KH389_02990: CpaF family protein [K02283; EC 7.4.2.8]
- KH389_02995: type II secretion system F family protein [K12510]
- KH389_03000: type II secretion system F family protein [K12511]
- KH389_03005: tetratricopeptide repeat protein [K27079]
- KH389_03035: hypothetical protein [K27080]
- KH389_05930: [protein-PII] uridylyltransferase [K00990; EC 2.7.7.59]
- glnL (KH389_01675): nitrogen regulation protein NR(II) [K07708; EC 2.7.13.3]
- ntrC (KH389_01670): nitrogen regulation protein NR(I) [K07712]
- KH389_25785: glutamine synthetase [K01915; EC 6.3.1.2]
- KH389_25790: glutamine synthetase [K01915; EC 6.3.1.2]
- KH389_26585: glutamine synthetase [K01915; EC 6.3.1.2]
- glnA (KH389_01680): glutamate--ammonia ligase [K01915; EC 6.3.1.2]
- KH389_07725: glutamine synthetase [K01915; EC 6.3.1.2]
- KH389_08230: glutamine synthetase [K01915; EC 6.3.1.2]
- KH389_16705: glutamine synthetase [K01915; EC 6.3.1.2]
- KH389_23060: sigma-54-dependent Fis family transcriptional regulator [K07713]
- KH389_14930: short-chain fatty acid transporter [K02106]
- KH389_03080: acetyl-CoA C-acetyltransferase [K00626; EC 2.3.1.9]
- KH389_09960: acetyl-CoA C-acyltransferase [K00626; EC 2.3.1.9]
- KH389_11085: acetyl-CoA C-acyltransferase family protein [K00626; EC 2.3.1.9]
- KH389_12550: acetyl-CoA C-acetyltransferase [K00626; EC 2.3.1.9]
- KH389_14225: extracellular solute-binding protein [K08478]
- KH389_01220: sensor histidine kinase [K10125; EC 2.7.13.3]
- KH389_21455: sensor histidine kinase [K10125; EC 2.7.13.3]
- KH389_01215: sigma-54-dependent Fis family transcriptional regulator [K10126]
- KH389_21460: sigma-54-dependent Fis family transcriptional regulator [K10126]
- KH389_18270: C4-dicarboxylate transporter DctA [K11103]
- KH389_20510: dicarboxylate/amino acid:cation symporter [K11103]
- KH389_05035: RNA polymerase factor sigma-54 [K03092]
- KH389_22750: pilin [K02650]
- KH389_00405: PAS domain-containing protein [K11383; EC 2.7.13.3]
- algB (KH389_00410): sigma-54-dependent response regulator transcription factor AlgB [K11384]
- KH389_01135: protein-glutamate O-methyltransferase CheR [K00575; EC 2.1.1.80]
- cheR (KH389_08265): protein-glutamate O-methyltransferase CheR [K00575; EC 2.1.1.80]
- KH389_11055: protein-glutamate O-methyltransferase CheR [K00575; EC 2.1.1.80]
- KH389_25085: methyl-accepting chemotaxis protein [K03406]
- KH389_25100: methyl-accepting chemotaxis protein [K03406]
- KH389_26385: methyl-accepting chemotaxis protein [K03406]
- KH389_01145: MCP four helix bundle domain-containing protein [K03406]
- KH389_01165: chemotaxis protein [K03406]
- KH389_01715: methyl-accepting chemotaxis protein [K03406]
- KH389_01805: methyl-accepting chemotaxis protein [K03406]
- KH389_01810: methyl-accepting chemotaxis protein [K03406]
- KH389_01815: methyl-accepting chemotaxis protein [K03406]
- KH389_03320: methyl-accepting chemotaxis protein [K03406]
- KH389_04080: HAMP domain-containing protein [K03406]
- KH389_04195: PAS domain-containing methyl-accepting chemotaxis protein [K03406]
- KH389_04230: methyl-accepting chemotaxis protein [K03406]
- KH389_09405: methyl-accepting chemotaxis protein [K03406]
- KH389_10005: methyl-accepting chemotaxis protein [K03406]
- KH389_10160: methyl-accepting chemotaxis protein [K03406]
- KH389_10335: methyl-accepting chemotaxis protein [K03406]
- KH389_10635: methyl-accepting chemotaxis protein [K03406]
- KH389_10690: methyl-accepting chemotaxis protein [K03406]
- KH389_11920: methyl-accepting chemotaxis protein [K03406]
- KH389_11925: methyl-accepting chemotaxis protein [K03406]
- KH389_13535: methyl-accepting chemotaxis protein [K03406]
- KH389_13640: PAS domain-containing methyl-accepting chemotaxis protein [K03406]
- KH389_14650: HAMP domain-containing protein [K03406]
- KH389_15515: methyl-accepting chemotaxis protein [K03406]
- KH389_15815: methyl-accepting chemotaxis protein [K03406]
- KH389_17090: methyl-accepting chemotaxis protein [K03406]
- KH389_18315: methyl-accepting chemotaxis protein [K03406]
- KH389_18655: methyl-accepting chemotaxis protein [K03406]
- KH389_19065: methyl-accepting chemotaxis protein [K03406]
- KH389_21680: methyl-accepting chemotaxis protein [K03406]
- KH389_04305: methyl-accepting chemotaxis protein [K03776]
- KH389_07855: methyl-accepting chemotaxis protein [K03776]
- KH389_18260: methyl-accepting chemotaxis protein [K03776]
- KH389_18695: methyl-accepting chemotaxis protein [K03776]
- KH389_01140: chemotaxis protein CheW [K03408]
- KH389_08550: chemotaxis protein CheW [K03408]
- KH389_08555: chemotaxis protein CheW [K03408]
- KH389_01150: chemotaxis protein CheA [K03407; EC 2.7.13.3]
- KH389_08525: chemotaxis protein CheA [K03407; EC 2.7.13.3]
- KH389_01160: response regulator [K03413]
- KH389_08515: chemotaxis response regulator CheY [K03413]
- KH389_01130: chemotaxis response regulator protein-glutamate methylesterase [K03412; EC 3.1.1.61, 3.5.1.44]
- KH389_08530: chemotaxis response regulator protein-glutamate methylesterase [K03412; EC 3.1.1.61, 3.5.1.44]
- KH389_11060: chemotaxis protein CheB [K03412; EC 3.1.1.61, 3.5.1.44]
- KH389_04320: chemotaxis protein CheV [K03415]
- KH389_08260: chemotaxis protein CheV [K03415]
- KH389_18595: chemotaxis protein CheV [K03415]
- KH389_01965: type IV pili methyl-accepting chemotaxis transducer N-terminal domain-containing protein [K02660]
- KH389_01960: chemotaxis protein CheW [K02659]
- KH389_01970: Hpt domain-containing protein [K06596]
- pilG (KH389_01950): twitching motility response regulator PilG [K02657]
- pilH (KH389_01955): twitching motility response regulator PilH [K02658]
- KH389_01975: chemotaxis protein CheW [K06598]
- KH389_05705: chemotaxis protein CheR [K13486]
- KH389_05695: methyl-accepting chemotaxis protein [K13487]
- KH389_05700: purine-binding chemotaxis protein CheW [K13488]
- KH389_05710: purine-binding chemotaxis protein CheW [K13489]
- KH389_05715: hybrid sensor histidine kinase/response regulator [K13490]
- KH389_05720: chemotaxis response regulator protein-glutamate methylesterase [K13491; EC 3.1.1.61]
- KH389_05725: PleD family two-component system response regulator [K11444; EC 2.7.7.65]
- KH389_17215: PAS domain S-box protein [K11711; EC 2.7.13.3]
- fleQ (KH389_08390): transcriptional regulator FleQ [K10941]
- KH389_08395: PAS domain-containing protein [K10942; EC 2.7.13.3]
- KH389_08400: sigma-54-dependent Fis family transcriptional regulator [K10943]
- KH389_21060: sensor histidine kinase [K17060; EC 2.7.13.3]
- KH389_21065: sigma-54-dependent Fis family transcriptional regulator [K17061]
- KH389_21055: amino acid ABC transporter ATP-binding protein [K10004; EC 7.4.2.1]
- KH389_21050: ABC transporter permease subunit [K10002]
- KH389_21045: amino acid ABC transporter permease [K10003]
- KH389_21040: glutamate/aspartate ABC transporter substrate-binding protein [K10001]
- KH389_17985: asparaginase [K05597; EC 3.5.1.38]
- crp (KH389_24500): cAMP-activated global transcriptional regulator CRP [K10914]
- KH389_21605: Crp/Fnr family transcriptional regulator [K10914]
- KH389_07535: cyclic nucleotide-binding domain-containing protein [K10914]
- KH389_04890: HAMP domain-containing histidine kinase [K15011; EC 2.7.13.3]
- KH389_04895: response regulator transcription factor [K15012]
- petA (KH389_22110): ubiquinol-cytochrome c reductase iron-sulfur subunit [K00411; EC 7.1.1.8]
- KH389_22105: cytochrome bc complex cytochrome b subunit [K00412]
- KH389_22100: cytochrome c1 [K00413]
- ccoN (KH389_09000): cytochrome-c oxidase, cbb3-type subunit I [K00404; EC 7.1.1.9]
- ccoN (KH389_09020): cytochrome-c oxidase, cbb3-type subunit I [K00404; EC 7.1.1.9]
- ccoN (KH389_15335): cytochrome-c oxidase, cbb3-type subunit I [K00404; EC 7.1.1.9]
- ccoO (KH389_08995): cytochrome-c oxidase, cbb3-type subunit II [K00405]
- ccoO (KH389_09015): cytochrome-c oxidase, cbb3-type subunit II [K00405]
- KH389_08990: CcoQ/FixQ family Cbb3-type cytochrome c oxidase assembly chaperone [K00407]
- KH389_09010: CcoQ/FixQ family Cbb3-type cytochrome c oxidase assembly chaperone [K00407]
- ccoP (KH389_08985): cytochrome-c oxidase, cbb3-type subunit III [K00406]
- ccoP (KH389_09005): cytochrome-c oxidase, cbb3-type subunit III [K00406]
- KH389_03410: cytochrome ubiquinol oxidase subunit I [K00425; EC 7.1.1.7]
- KH389_07075: cytochrome ubiquinol oxidase subunit I [K00425; EC 7.1.1.7]
- cydB (KH389_03415): cytochrome d ubiquinol oxidase subunit II [K00426; EC 7.1.1.7]
- cydB (KH389_07070): cytochrome d ubiquinol oxidase subunit II [K00426; EC 7.1.1.7]
- cydX (KH389_07065): cytochrome bd-I oxidase subunit CydX [K00424; EC 7.1.1.7]
- KH389_02285: TolC family outer membrane protein [K12340]
- KH389_19360: low molecular weight phosphotyrosine protein phosphatase [K25307; EC 3.1.3.48]
- KH389_17000: GNAT family N-acetyltransferase [K13061; EC 2.3.1.184]
- KH389_22460: sigma-70 family RNA polymerase sigma factor [K23514]
- KH389_24905: RNA polymerase sigma factor [K23514]
- KH389_18135: sigma-70 family RNA polymerase sigma factor [K23514]
- KH389_14280: sigma-70 family RNA polymerase sigma factor [K23514]
- KH389_00625: sigma-70 family RNA polymerase sigma factor [K23514]
- KH389_03800: sigma-70 family RNA polymerase sigma factor [K23514]
- KH389_03855: sigma-70 family RNA polymerase sigma factor [K23514]
- KH389_15155: sigma-70 family RNA polymerase sigma factor [K23514]
- KH389_03885: sigma-70 family RNA polymerase sigma factor [K23514]
- KH389_23350: sigma-70 family RNA polymerase sigma factor [K23514]
- KH389_23815: sigma-70 family RNA polymerase sigma factor [K23514]
- KH389_22435: FecR domain-containing protein [K07165]
- KH389_22465: FecR family protein [K07165]
- KH389_23355: FecR domain-containing protein [K07165]
- KH389_23810: FecR domain-containing protein [K07165]
- KH389_24910: FecR family protein [K07165]
- KH389_03805: FecR family protein [K07165]
- KH389_03850: FecR domain-containing protein [K07165]
- KH389_04780: FecR family protein [K07165]
- KH389_11470: FecR domain-containing protein [K07165]
- KH389_12390: FecR domain-containing protein [K07165]
- KH389_13940: DUF4880 domain-containing protein [K07165]
- KH389_14110: FecR domain-containing protein [K07165]
- KH389_14285: FecR family protein [K07165]
- KH389_16815: FecR domain-containing protein [K07165]
- KH389_18140: FecR domain-containing protein [K07165]
- KH389_18295: FecR domain-containing protein [K07165]
- KH389_20185: FecR domain-containing protein [K07165]
- KH389_21410: FecR domain-containing protein [K07165]
- KH389_05265: FecR domain-containing protein [K07165]
- KH389_00620: FecR family protein [K07165]
- KH389_19465: response regulator [K20973; EC 2.7.13.3]
- KH389_09420: response regulator [K20974; EC 2.7.13.3]
- KH389_13230: PAS domain-containing protein [K20975; EC 2.7.13.3]
- KH389_08445: Hpt domain-containing protein [K20976]
- KH389_08440: fused response regulator/phosphatase [K20977]
- KH389_08435: STAS domain-containing protein [K20978]
- flgM (KH389_08250): flagellar biosynthesis anti-sigma factor FlgM [K02398]
- KH389_04470: FecR domain-containing protein [K07165]
- KH389_09180: FecR family protein [K07165]
- KH389_16730: FecR family protein [K07165]

Compounds on the reference map, across all species
Oxygen; Orthophosphate; L-Glutamate; D-Glucose; Manganese; Oxaloacetate; Zinc cation; Succinate; L-Aspartate; L-Glutamine; Copper; Nitrite; D-Glucose 6-phosphate; Fumarate; (S)-Malate; Citrate; Acetoacetate; CO; Potassium cation; Nitrate; Hydrogen; Nickel; Magnesium cation; Ubiquinone; Nitric oxide; L-Noradrenaline; Nitrogen; L-Adrenaline; Menaquinone; L-Fucose; Trimethylamine N-oxide; Bacitracin; Tetrathionate; (3R)-3-Hydroxydodecanoyl-[acyl-carrier protein]; 2-Demethylmenaquinone; Fe-enterobactin; Vancomycin; Lead; Polymyxin B; N-(3-(S)-Hydroxybutyryl)homoserine lactone; 3-Hydroxy-palmitic acid methyl ester; Ramoplanin A2; Colistin sulfate; Fe3+; AI-2; 3',5'-Cyclic diGMP; CAI-1; 12-Methyltetradecanoic acid; cis-11-Methyl-2-dodecenoic acid; AIP-1; CSP; AIP-2; AIP-3; AIP-4; AgrD1 peptide

Name of this pathway: Two-component system - Pseudomonas qingdaonensis
KEGG pathway pqi02020
Class: Environmental Information Processing > Signal transduction

Two-component signal transduction systems enable bacteria to sense, respond, and adapt to changes in their environment or in their intracellular state. Each two-component system consists of a sensor protein-histidine kinase (HK) and a response regulator (RR). In the prototypical two-component pathway, the sensor HK phosphorylates its own conserved His residue in response to a signal(s) in the environment. Subsequently, the phosphoryl group of HK is transferred onto a specific Asp residue on the RR. The activated RR can then effect changes in cellular physiology, often by regulating gene expression. Two-component pathways thus often enable cells to sense and respond to stimuli by inducing changes in transcription.

Related pathways
- Oxidative phosphorylation; Peptidoglycan biosynthesis; Nitrogen metabolism; Bacterial chemotaxis; Flagellar assembly; Bacterial secretion system
